RNA processing > RNA 3'-end processing > mRNA polyadenylation > Cleavage Factor II (CF-IIm) complex
Zea mays, MapMan bin assignment (PLAZA 5.0)

Identifier: 16.3.1.5
Parent bin: RNA processing > RNA 3'-end processing > mRNA polyadenylation
Child terms with annotated genes: RNA processing > RNA 3'-end processing > mRNA polyadenylation > Cleavage Factor II (CF-IIm) complex > component Clp1 (1); RNA processing > RNA 3'-end processing > mRNA polyadenylation > Cleavage Factor II (CF-IIm) complex > component Pcf11 (4)

RNA processing > RNA 3'-end processing > mRNA polyadenylation > Cleavage Factor II (CF-IIm) complex > component Clp1 (1):
LOC100284798

RNA processing > RNA 3'-end processing > mRNA polyadenylation > Cleavage Factor II (CF-IIm) complex > component Pcf11 (4):
LOC103647268 LOC103632446 LOC103653026 LOC100280286
